One subsystem of Gut microbiome atlas model msp_1405, a genome-scale metabolic model of unclassified Lachnospiraceae (metagenomic species pangenome msp_1405): 7 reactions.
The model file names no subsystems; reactions are grouped by the subsystem or pathway that their identifiers have in BiGG, VMH, KEGG or MetaCyc, so a group may be only a fragment of its pathway.

1. UDP-N-acetylmuramoyl-L-alanyl-D-glutamyl-L-lysine:alanyl-D-alanine, EC 6.3.2.10
   ATP + Ala-Ala + UDP-N-acetylmuramoyl-L-alanyl-D-glutamyl-L-lysine → ADP + Phosphate + H+ + UDP-N-acetylmuramoyl-L-alanyl-D-glutamyl-L-lysyl-D-alanyl-D-alanine  (cytosol)

2. UDP-N-acetylmuramoyl-L-alanyl-D-glutamyl-L-lysine:alanyl-D-alanine, EC 6.3.2.10
   ATP + Ala-Ala + UDP-N-acetylmuramoyl-L-alanyl-gamma-D-glutamyl-L-lysine → ADP + Phosphate + H+ + UDPMurAc(oyl-L-Ala-D-gamma-Glu-L-Lys-D-Ala-D-Ala)  (cytosol)

3. Undecaprenyl-diphosphate phosphohydrolase, EC 3.6.1.27
   H2O + Bactoprenyl diphosphate → Phosphate + H+ + Undecaprenylphosphate  (cytosol)

4. UDPMurAc(oyl-L-Ala-D-gamma-Glu-L-Lys-D-Ala-D-Ala):undecaprenyl-, EC 2.7.8.13
   Undecaprenylphosphate + UDP-N-acetylmuramoyl-L-alanyl-D-glutamyl-6-carboxy-L-lysyl-D-alanyl- D-alanine ⇌ UMP + Undecaprenyl-diphospho-N-acetylmuramoyl-L-alanyl-D-glutamyl-meso-2-6-diaminopimeloyl-D-alanyl-D-alanine  (cytosol)

5. UDP-N-acetylglucosamine-N-acetylmuramyl-(pentapeptide)pyrophosphoryl-undecaprenol N-acetylglucosamine transferase, EC 2.4.1.227
   UDP-N-acetylglucosamine + Undecaprenyl-diphospho-N-acetylmuramoyl-L-alanyl-D-glutamyl-meso-2-6-diaminopimeloyl-D-alanyl-D-alanine ⇌ UDP + Undecaprenyl-diphospho-N-acetylmuramoyl--N-acetylglucosamine-L-ala-D-glu-meso-2-6-diaminopimeloyl-D-ala-D-ala  (cytosol)

6. UDP-N-acetylglucosamine-N-acetylmuramyl-(pentapeptide)pyrophosphoryl-undecaprenol N-acetylglucosamine transferase, EC 2.4.1.227
   UDP-N-acetylglucosamine + MurAc(oyl-L-Ala-D-gamma-Glu-L-Lys-D-Ala-D-Ala)-diphospho- undecaprenol ⇌ UDP + Undecaprenyl-diphospho-N-acetylmuramoyl-(N-acetylglucosamine)-L-alanyl-gamma-D-glutamyl-L-lysyl-D-alanyl-D-alanine  (cytosol)

7. Undecaprenyl-diphospho-N-acetylmuramoyl-(N-acetylglucosamine)-, EC 6.3.1.2
   ATP + NH3 + Undecaprenyl-diphospho-N-acetylmuramoyl-(N-acetylglucosamine)-L-alanyl-gamma-D-glutamyl-L-lysyl-D-alanyl-D-alanine → ADP + Phosphate + H+ + Undecaprenyl-diphospho-N-acetylmuramoyl-(N-acetylglucosamine)-L-alanyl-D-isoglutaminyl-L-lysyl-D-alanyl-D-alanine  (cytosol)

Subsystem: Peptidoglycan biosynthesis